# Benzoate degradation - Pelagibacterium flavum
KEGG pathway pem00362
Organism: Pelagibacterium flavum (Prokaryotes > Bacteria > Alphaproteobacteria > Pelagibacterium)
The steps and any description are KEGG's general ones. This genome's genes are matched to them by orthology.
Class: Metabolism > Xenobiotics biodegradation and metabolism

[Reactions]
  2-Oxo-2,3-dihydrofuran-5-acetate => 3-Oxoadipate. 2-Oxo-2,3-dihydrofuran-5-acetate + H2O <=> 3-Oxoadipate (R02991, EC 3.1.1.24). Catalysed by 3-oxoadipate enol-lactonase: pcaD (OF122_09125), pcaD (OF122_15360).
  Cyclohexane-1-carboxylate => trans-4-Hydroxycyclohexanecarboxylate. Cyclohexane-1-carboxylate + 2 Reduced ferredoxin + Oxygen + 2 H+ <=> trans-4-Hydroxycyclohexanecarboxylate + 2 Oxidized ferredoxin + H2O (R13327, EC 1.14.15.40). Catalysed by ferredoxin, 2Fe-2S: OF122_08170, OF122_08210.
  Catechol => 2-Hydroxymuconate semialdehyde. Catechol + Oxygen <=> 2-Hydroxymuconate semialdehyde (R00816, EC 1.13.11.2). Catalysed by catechol 2,3-dioxygenase: OF122_03775.
  3-Oxoadipyl-CoA => Succinyl-CoA + Acetyl-CoA. Succinyl-CoA + Acetyl-CoA <=> CoA + 3-Oxoadipyl-CoA (R00829, EC 2.3.1.174). Catalysed by 3-oxoadipyl-CoA thiolase: pcaF (OF122_17025).
  3,4-Dihydroxybenzoate => 3-Carboxy-cis,cis-muconate. 3,4-Dihydroxybenzoate + Oxygen <=> 3-Carboxy-cis,cis-muconate (R01631, EC 1.13.11.3). Catalysed by protocatechuate 3,4-dioxygenase, alpha subunit: pcaG (OF122_09140); protocatechuate 3,4-dioxygenase, beta subunit: pcaH (OF122_09135).
  3-Carboxy-cis,cis-muconate => 2-Carboxy-2,5-dihydro-5-oxofuran-2-acetate. 2-Carboxy-2,5-dihydro-5-oxofuran-2-acetate <=> 3-Carboxy-cis,cis-muconate (R03307, EC 5.5.1.2). Catalysed by 3-carboxy-cis,cis-muconate cycloisomerase: OF122_09145.
  2-Carboxy-2,5-dihydro-5-oxofuran-2-acetate <=> 2-Oxo-2,3-dihydrofuran-5-acetate. 2-Carboxy-2,5-dihydro-5-oxofuran-2-acetate <=> 2-Oxo-2,3-dihydrofuran-5-acetate + CO2 (R03470, EC 4.1.1.44). Catalysed by 4-carboxymuconolactone decarboxylase: OF122_00050, pcaC (OF122_09130).
  Parapyruvate => Pyruvate. Parapyruvate <=> 2 Pyruvate (R00008, EC 4.1.3.17). Catalysed by 4-hydroxy-4-methyl-2-oxoglutarate aldolase: OF122_18475.
  4-Hydroxybenzoate <=> 3,4-Dihydroxybenzoate. 4-Hydroxybenzoate + Oxygen + NADPH + H+ <=> 3,4-Dihydroxybenzoate + NADP+ + H2O (R01298, EC 1.14.13.2). Catalysed by p-hydroxybenzoate 3-monooxygenase: pobA (OF122_09110).
  4-Hydroxybenzoyl-CoA => 4-Hydroxybenzoate. 4-Hydroxybenzoyl-CoA + H2O <=> 4-Hydroxybenzoate + CoA (R01301, EC 3.1.2.23). Catalysed by 4-hydroxybenzoyl-CoA thioesterase: OF122_05245.
  3-Hydroxypimeloyl-CoA => 3-Oxopimeloyl-CoA. 3-Hydroxypimeloyl-CoA + NAD+ <=> 3-Oxopimeloyl-CoA + NADH + H+ (R05305, EC 1.1.1.35). Catalysed by 3-hydroxyacyl-CoA dehydrogenase / enoyl-CoA hydratase / 3-hydroxybutyryl-CoA epimerase: OF122_04180.
  Glutaryl-CoA => Crotonoyl-CoA. Glutaryl-CoA + Electron-transferring flavoprotein <=> Crotonoyl-CoA + Reduced electron-transferring flavoprotein + CO2 (R02488, EC 1.3.8.6). Catalysed by glutaryl-CoA dehydrogenase: OF122_16590.
  Crotonoyl-CoA => (S)-3-Hydroxybutanoyl-CoA. (S)-3-Hydroxybutanoyl-CoA <=> Crotonoyl-CoA + H2O (R03026, EC 4.2.1.17). Catalysed by 3-hydroxyacyl-CoA dehydrogenase / enoyl-CoA hydratase / 3-hydroxybutyryl-CoA epimerase: OF122_04180.
  Acetoacetyl-CoA => Acetyl-CoA. 2 Acetyl-CoA <=> CoA + Acetoacetyl-CoA (R00238, EC 2.3.1.9). Catalysed by acetyl-CoA C-acetyltransferase: OF122_04185, OF122_05235, OF122_05270.
  2-Pyrone-4,6-dicarboxylate => (1E)-4-Oxobut-1-ene-1,2,4-tricarboxylate. 2-Pyrone-4,6-dicarboxylate + H2O <=> (1E)-4-Oxobut-1-ene-1,2,4-tricarboxylate (R04277, EC 3.1.1.57). Catalysed by 2-pyrone-4,6-dicarboxylate lactonase: OF122_18540.
  (1E)-4-Oxobut-1-ene-1,2,4-tricarboxylate => 4-Carboxy-4-hydroxy-2-oxoadipate. 4-Carboxy-4-hydroxy-2-oxoadipate <=> (1E)-4-Oxobut-1-ene-1,2,4-tricarboxylate + H2O (R04478, EC 4.2.1.83). Catalysed by 4-oxalomesaconate hydratase: OF122_18480.
  4-Carboxy-4-hydroxy-2-oxoadipate <=> Oxaloacetate + Pyruvate (R00350, EC 4.1.3.17). Catalysed by 4-hydroxy-4-methyl-2-oxoglutarate aldolase: OF122_18475.
  (1E)-4-Oxobut-1-ene-1,2,4-tricarboxylate <=> (1E,3E)-4-Hydroxybuta-1,3-diene-1,2,4-tricarboxylate (R07839, EC 5.3.2.8). Catalysed by 4-oxalomesaconate tautomerase: OF122_10960, OF122_18470.
  3-Sulfocatechol => 2-Hydroxymuconate. 3-Sulfocatechol + Oxygen + H2O <=> 2-Hydroxymuconate + Sulfite (R07795, EC 1.13.11.2). Catalysed by catechol 2,3-dioxygenase: OF122_03775.
